Arginine and proline metabolism in Clavispora lusitaniae (strain ATCC 42720)
Subsystem of Path2Models BMID000000140665, a genome-scale metabolic model of Clavispora lusitaniae (strain ATCC 42720). It holds 45 reactions and 35 genes.
The model assigns no subsystems; reactions are grouped by the KEGG pathway of their KEGG reaction, so a group may be only a fragment of its pathway. Arrows are two-way because the pipeline did not curate directions.

1. 2-(Nomega-L-arginino)succinate arginine-lyase (fumarate-forming) (MNXR782_i), EC 4.3.2.1
   L-argininium(1+) + fumarate(2-) <=> (N(omega)-L-arginino)succinate(1-)  (intracellular)
   Genes: CLUG_01663

2. L-Citrulline:L-aspartate ligase (AMP-forming) (MNXR783_i), EC 6.3.4.5
   H(+) + diphosphate(3-) + AMP + (N(omega)-L-arginino)succinate(1-) <=> L-citrulline zwitterion + ATP + L-aspartate(1-)  (intracellular)
   Genes: CLUG_04362

3. Carbamoyl-phosphate:L-ornithine carbamoyltransferase (MNXR3940_i), EC 2.1.3.3
   H(+) + L-citrulline zwitterion + phosphate <=> L-ornithinium(1+) + carbamoyl phosphate(2-)  (intracellular)
   Genes: CLUG_05305

4. L-Arginine amidinohydrolase (MNXR780_i), EC 3.5.3.1
   H2O + L-argininium(1+) <=> L-ornithinium(1+) + urea  (intracellular)
   Genes: CLUG_02762

5. N2-Acetyl-L-ornithine:L-glutamate N-acetyltransferase (MNXR33559_i), EC 2.3.1.35
   L-ornithinium(1+) + N-acetyl-L-glutamate(2-) <=> N(2)-acetyl-L-ornithine zwitterion + L-glutamate  (intracellular)
   Genes: CLUG_03318

6. N2-Acetyl-L-ornithine:2-oxoglutarate aminotransferase (MNXR30610_i), EC 2.6.1.11
   2-oxoglutarate + N(2)-acetyl-L-ornithine zwitterion <=> 2-acetamido-5-oxopentanoate + L-glutamate  (intracellular)
   Genes: CLUG_02552

7. N-acetyl-L-glutamate-5-semialdehyde:NADP+ 5-oxidoreductase (phosphrylating) (MNXR571_i), EC 1.2.1.38
   H(+) + N-acetyl-L-gamma-glutamyl phosphate(3-) + NADPH <=> 2-acetamido-5-oxopentanoate + NADP(+) + phosphate  (intracellular)
   Genes: CLUG_04065

8. L-Glutamate:NADP+ oxidoreductase (deaminating) (MNXR33333_i), EC 1.4.1.13, 1.4.1.2, 1.4.1.3, 1.4.1.4
   H2O + NADP(+) + L-glutamate <=> H(+) + NH4(+) + 2-oxoglutarate + NADPH  (intracellular)
   Genes: CLUG_04306 or CLUG_03565 or CLUG_04333 or CLUG_05473

9. L-glutamate:NAD+ oxidoreductase (deaminating) (MNXR32818_i), EC 1.4.1.2, 1.4.1.3, 1.4.1.4
   H2O + NAD(+) + L-glutamate <=> H(+) + NADH(2-) + NH4(+) + 2-oxoglutarate  (intracellular)
   Genes: CLUG_05473 or CLUG_04306 or CLUG_03565 or CLUG_04333

10. L-Ornithine:2-oxo-acid aminotransferase (MNXR32762_i), EC 2.6.1.13
   L-ornithinium(1+) + 2-oxoglutarate <=> L-glutamic 5-semialdehyde zwitterion + L-glutamate  (intracellular)
   Genes: CLUG_00267

11. L-Glutamate 5-semialdehyde:NAD+ oxidoreductase (MNXR32297_i), EC 1.5.1.12
   H2O + L-glutamic 5-semialdehyde zwitterion + NAD(+) <=> 2 H(+) + NADH(2-) + L-glutamate  (intracellular)
   Genes: CLUG_01816

12. L-Glutamate:ammonia ligase (ADP-forming) (MNXR32767_i), EC 6.3.1.2
   H(+) + L-glutamine zwitterion + ADP + phosphate <=> NH4(+) + ATP + L-glutamate  (intracellular)
   Genes: CLUG_00455

13. (S)-1-pyrroline-5-carboxylate:NAD+ oxidoreductase (MNXR32068_i), EC 1.5.1.-, 1.5.1.12
   2 H2O + (S)-1-pyrroline-5-carboxylate + NAD(+) <=> H(+) + NADH(2-) + L-glutamate  (intracellular)
   Genes: CLUG_01816

14. (S)-1-pyrroline-5-carboxylate:NADP+ oxidoreductase (MNXR32829_i), EC 1.5.1.12
   2 H2O + (S)-1-pyrroline-5-carboxylate + NADP(+) <=> H(+) + NADPH + L-glutamate  (intracellular)
   Genes: CLUG_01816

15. acetyl-CoA:L-glutamate N-acetyltransferase (MNXR30582_i), EC 2.1.4.1, 2.3.1.1
   H(+) + CoA + N-acetyl-L-glutamate(2-) <=> acetyl-CoA(4-) + L-glutamate  (intracellular)
   Genes: CLUG_00527 or CLUG_03318

16. L-erythro-4-hydroxyglutamate:2-oxoglutarate aminotransferase (MNXR59766_i), EC 2.6.1.1, 2.6.1.23
   2-oxoglutarate + 4-hydroxy-L-glutamate(1-) <=> L-glutamate + D-4-hydroxy-2-oxoglutarate  (intracellular)
   Genes: CLUG_00422 or CLUG_01486 or CLUG_04333

17. D-Aspartate:2-oxoglutarate aminotransferase (MNXR59767_i), EC 2.6.1.21
   4-hydroxy-L-glutamate(1-) + oxaloacetate <=> D-4-hydroxy-2-oxoglutarate + D-aspartate(1-)  (intracellular)
   Genes: CLUG_00422 or CLUG_01486 or CLUG_04333

18. ATP:L-glutamate 5-phosphotransferase (MNXR32778_i), EC 2.7.2.11
   ATP + L-glutamate <=> L-gamma-glutamyl phosphate(2-) + ADP  (intracellular)
   Genes: CLUG_02266

19. L-glutamate-5-semialdehyde:NADP+ 5-oxidoreductase (phosphorylating) (MNXR2454_i), EC 1.2.1.41
   H(+) + L-gamma-glutamyl phosphate(2-) + NADPH <=> L-glutamic 5-semialdehyde zwitterion + NADP(+) + phosphate  (intracellular)
   Genes: CLUG_05269

20. L-Proline:NADP+ 5-oxidoreductase (MNXR55820_i), EC 1.5.1.2
   2 H(+) + (S)-1-pyrroline-5-carboxylate + NADPH <=> L-proline + NADP(+)  (intracellular)
   Genes: CLUG_00276 or CLUG_01649

21. trans-4-Hydroxy-L-proline:NADP+ 5-oxidoreductase (MNXR3012_i), EC 1.5.1.12, 1.5.1.2
   H(+) + H(+) + NADPH + 1-pyrroline-3-hydroxy-5-carboxylate <=> NADP(+) + trans-4-hydroxy-L-proline zwitterion  (intracellular)
   Genes: CLUG_00276

22. trans-4-Hydroxy-L-proline:NAD+ 5-oxidoreductase (MNXR3011_i), EC 1.5.1.12, 1.5.1.2
   H(+) + H(+) + NADH(2-) + 1-pyrroline-3-hydroxy-5-carboxylate <=> NAD(+) + trans-4-hydroxy-L-proline zwitterion  (intracellular)
   Genes: CLUG_00276

23. trans-4-Hydroxy-L-proline:(acceptor) oxidoreductase (MNXR59472_i), EC 1.5.-.-, 1.5.1.12, 1.5.99.8
   H(+) + FADH2 + 1-pyrroline-3-hydroxy-5-carboxylate <=> trans-4-hydroxy-L-proline zwitterion + FAD  (intracellular)
   Genes: CLUG_00276

24. L-Proline:NAD+ 5-oxidoreductase (MNXR4062_i), EC 1.5.1.2, 1.5.99.8
   H(+) + H(+) + NADH(2-) + (S)-1-pyrroline-5-carboxylate <=> L-proline + NAD(+)  (intracellular)
   Genes: CLUG_00276 or CLUG_01649

25. L-1-Pyrroline-3-hydroxy-5-carboxylate:NAD+ oxidoreductase (MNXR26532_i), EC 1.5.1.-, 1.5.1.12
   2 H2O + NAD(+) + 1-pyrroline-3-hydroxy-5-carboxylate <=> H(+) + NADH(2-) + 4-hydroxy-L-glutamate(1-)  (intracellular)
   Genes: CLUG_01816

26. L-1-Pyrroline-3-hydroxy-5-carboxylate:NADP+ oxidoreductase (MNXR26535_i), EC 1.5.1.12
   2 H2O + NADP(+) + 1-pyrroline-3-hydroxy-5-carboxylate <=> H(+) + 4-hydroxy-L-glutamate(1-) + NADPH  (intracellular)
   Genes: CLUG_01816

27. L-erythro-4-Hydroxyglutamate:NAD+ oxidoreductase (MNXR54919_i), EC 1.5.1.12, 1.5.99.8
   H2O + L-4-hydroxyglutamate semialdehyde + NAD(+) <=> 2 H(+) + NADH(2-) + 4-hydroxy-L-glutamate(1-)  (intracellular)
   Genes: CLUG_01816 or CLUG_01649

28. 4-aminobutanal:NAD+ 1-oxidoreductase (MNXR337_i), EC 1.2.1.-, 1.2.1.19, 1.2.1.3
   H2O + 4-ammoniobutanal + NAD(+) <=> 2 H(+) + NADH(2-) + 4-aminobutanoate  (intracellular)
   Genes: CLUG_02094 or CLUG_04537

29. 4-Aminobutyraldehyde:NAD+ oxidoreductase (MNXR14923_i), EC 1.2.1.3
   H2O + 4-ammoniobutanal + NADP(+) <=> 2 H(+) + 4-aminobutanoate + NADPH  (intracellular)
   Genes: CLUG_02094 or CLUG_04537

30. N4-Acetylaminobutanal:NAD+ oxidoreductase (MNXR3689_i), EC 1.2.1.3
   2 H(+) + NADH(2-) + 4-acetamidobutanoate <=> 4-acetamidobutanal + H2O + NAD(+)  (intracellular)
   Genes: CLUG_02094 or CLUG_04537

31. L-proline:(acceptor) oxidoreductase (MNXR56693_i), EC 1.5.99.8
   H(+) + AH2 + (S)-1-pyrroline-5-carboxylate <=> L-proline + an oxidized electron acceptor  (intracellular)
   Genes: CLUG_01649 or CLUG_00276

32. L-Glutamine amidohydrolase (MNXR32746_i), EC 1.4.1.13, 1.4.7.1, 3.5.1.2, 3.5.1.38, 4.3.3.6, 6.3.5.4, 6.3.5.5
   H2O + L-glutamine zwitterion <=> NH4(+) + L-glutamate  (intracellular)
   Genes: CLUG_00455

33. 4-Guanidinobutanamide amidohydrolase (MNXR55041_i), EC 3.5.1.4
   H2O + 4-guanidiniumylbutanamide(1+) <=> 4-guanidinobutanoic acid zwitterion + NH4(+)  (intracellular)
   Genes: CLUG_01208 or CLUG_01914 or CLUG_02409 or CLUG_03156

34. urea-1-carboxylate amidohydrolase (MNXR681_i), EC 3.5.1.54
   3 H(+) + urea-1-carboxylate + H2O <=> 2 CO(2) + 2 NH4(+)  (intracellular)
   Genes: CLUG_00442

35. S-adenosyl-L-methionine carboxy-lyase [(5-deoxy-5-adenosyl)(3-aminopropyl)methylsulfonium-forming] (MNXR484_i), EC 4.1.1.50
   H(+) + S-adenosyl-L-methionine <=> CO(2) + S-adenosylmethioninaminium  (intracellular)
   Genes: CLUG_00850

36. S-adenosylmethioninamine:putrescine 3-aminopropyltransferase (MNXR4892_i), EC 2.5.1.16
   H(+) + spermidine(3+) + 5'-S-methyl-5'-thioadenosine <=> putrescine + S-adenosylmethioninaminium  (intracellular)
   Genes: CLUG_01000

37. S-adenosylmethioninamine:spermidine 3-aminopropyltransferase (MNXR4895_i), EC 2.5.1.16, 2.5.1.22
   H(+) + 5'-S-methyl-5'-thioadenosine + spermine(4+) <=> spermidine(3+) + S-adenosylmethioninaminium  (intracellular)
   Genes: CLUG_01000

38. Agmatine amidinohydrolase (MNXR558_i), EC 3.5.3.11
   H2O + agmatinium(2+) <=> urea + putrescine  (intracellular)
   Genes: CLUG_01917 or CLUG_04133

39. L-ornithine carboxy-lyase (putrescine-forming) (MNXR3986_i), EC 4.1.1.17
   H(+) + L-ornithinium(1+) <=> putrescine + CO(2)  (intracellular)
   Genes: CLUG_00965

40. Urea:carbon-dioxide ligase (ADP-forming) (MNXR5299_i), EC 6.3.4.6
   H(+) + urea-1-carboxylate + ADP + phosphate <=> urea + ATP + bicarbonate  (intracellular)
   Genes: CLUG_00442

41. Creatinine iminohydrolase (MNXR5481_i), EC 3.5.4.1, 3.5.4.21
   H(+) + creatinine + H2O <=> NH4(+) + N-methylhydantoin  (intracellular)
   Genes: CLUG_05740

42. N2-Acetyl-L-ornithine amidohydrolase (MNXR437_i), EC 3.5.1.14, 3.5.1.16
   H2O + N(2)-acetyl-L-ornithine zwitterion <=> L-ornithinium(1+) + acetate  (intracellular)
   Genes: CLUG_03318

43. ATP:N-acetyl-L-glutamate 5-phosphotransferase (MNXR382_i), EC 2.7.2.8
   ATP + N-acetyl-L-glutamate(2-) <=> N-acetyl-L-gamma-glutamyl phosphate(3-) + ADP  (intracellular)
   Genes: CLUG_04065

44. D-Proline:oxygen oxidoreductase (MNXR1789_i), EC 1.4.3.3
   H(+) + hydrogen peroxide + 1-pyrroline-2-carboxylate <=> dioxygen + D-proline zwitterion  (intracellular)
   Genes: CLUG_00102

45. cis-4-Hydroxy-D-proline:oxygen oxidoreductase (deaminating) (MNXR5468_i), EC 1.4.3.3
   H(+) + 4-hydroxy-1-pyrroline-2-carboxylate + hydrogen peroxide <=> cis-4-hydroxy-D-proline zwitterion + dioxygen  (intracellular)
   Genes: CLUG_00102